Pathway: Folate transport and metabolism - Globicatella sanguinis
KEGG pathway gsg04981
Organism: Globicatella sanguinis (Prokaryotes > Bacteria > Bacilli > Globicatella)
Derived from the reference map by orthology, which does not show that the pathway is active here.
Only part of this genome's gene assignments is listed here.
Class: Organismal Systems > Digestive system

## Genes
* CYJ72_000945: thymidylate synthase [K00560; EC 2.1.1.45]
* glyA (CYJ72_003675): glycine hydroxymethyltransferase [K00600; EC 2.1.2.1]
